Organism: Geobacter sulfurreducens PCA. Proteins placed by automatic annotation (unreviewed entries).

Sub-pathway: (R)-pantoate from 3-methyl-2-oxobutanoate
Step 2 of 2: 2-dehydropantoate 2-reductase (EC 1.1.1.169). Genes: panE (GSU2683, Q749Q9)
  (R)-pantoate + NADP(+) = 2-dehydropantoate + NADPH + H(+) [RHEA:16233]

Pathway: (R)-pantothenate biosynthesis (cofactor biosynthesis) in Geobacter sulfurreducens PCA.
